A KEGG organism pathway
Organism: Tardiphaga sp. 709 (Prokaryotes > Bacteria > Alphaproteobacteria > Tardiphaga)
Genes are placed on KEGG's reference pathway by orthology. The organism may not use every step.
Only part of this genome's gene assignments is listed here.

Genes:
- pnp (RSO67_18480): polyribonucleotide nucleotidyltransferase [K00962; EC 2.7.7.8]
- eno (RSO67_00535): enolase 1/2/3 [K01689; EC 4.2.1.11]
- rho (RSO67_17740): transcription termination factor Rho [K03628]
- recQ (RSO67_15770): ATP-dependent DNA helicase RecQ [K03654; EC 5.6.2.4]
- hfq (RSO67_01550): host factor-I protein [K03666]
- dnaK (RSO67_17940): molecular chaperone DnaK [K04043]
- groL (RSO67_06740): chaperonin GroEL [K04077; EC 5.6.1.7]
- groL (RSO67_23350): chaperonin GroEL [K04077; EC 5.6.1.7]
- rnr (RSO67_05170): ribonuclease R [K12573; EC 3.1.13.1]
- ppk2 (RSO67_09340): polyphosphate kinase [K22468; EC 2.7.4.34]
- ppk2 (RSO67_19990): polyphosphate kinase [K22468; EC 2.7.4.34]

Name of this pathway: RNA degradation - Tardiphaga sp. 709
KEGG pathway tard03018
Class: Genetic Information Processing > Folding, sorting and degradation
